Organism: Klenkia taihuensis. Proteins placed by automatic annotation (unreviewed entries).

Sub-pathway: malonate and urea from uracil
Step 2 of 3: barbiturase (EC 3.5.2.1). Genes: SAMN05661030_0008 (A0A1I1G946)
  barbiturate + H2O = 3-oxo-3-ureidopropanoate [RHEA:18653]

Pathway: uracil degradation via oxidative pathway (pyrimidine metabolism) in Klenkia taihuensis.
